Organism: Sorghum bicolor
Source: PlantRegMap
Method: promoter scan with the factor's binding motif, no further support

Genes with the motif in their promoter (150):
Sobic.003G397400 Sobic.006G213350 Sobic.006G213300 Sobic.004G207733 Sobic.003G336100 Sobic.001G103500 Sobic.009G213500 Sobic.001G201200 Sobic.001G487500 Sobic.004G044800 Sobic.008G172500 Sobic.001G333700 Sobic.001G153000 Sobic.006G221900 Sobic.005G121700 Sobic.002G135700 Sobic.009G194801 Sobic.009G247500 Sobic.005G034500 Sobic.010G222000 Sobic.004G022200 Sobic.002G348900 Sobic.004G203400 Sobic.001G397900 Sobic.003G411700
Sobic.004G296300 Sobic.001G103600 Sobic.002G234100 Sobic.001G158200 Sobic.004G141800 Sobic.010G274200 Sobic.009G134832 Sobic.009G052901 Sobic.003G326400 Sobic.010G103600 Sobic.010G201388 Sobic.004G022000 Sobic.002G189400 Sobic.001G225600 Sobic.010G183350 Sobic.007G142700 Sobic.003G319500 Sobic.004G254900 Sobic.009G073100 Sobic.005G067200 Sobic.008G071700 Sobic.004G306400 Sobic.009G219400 Sobic.003G262700 Sobic.010G249800
Sobic.010G182700 Sobic.001G052600 Sobic.010G272600 Sobic.002G317800 Sobic.010G235900 Sobic.001G500400 Sobic.009G047400 Sobic.009G243000 Sobic.002G237100 Sobic.004G202400 Sobic.002G397400 Sobic.005G167450 Sobic.001G438100 Sobic.002G397100 Sobic.001G469200 Sobic.004G341100 Sobic.002G100700 Sobic.006G253050 Sobic.003G244800 Sobic.001G440500 Sobic.010G065001 Sobic.005G132501 Sobic.001G139900 Sobic.003G018700 Sobic.006G129200
Sobic.009G259500 Sobic.002G428501 Sobic.010G074600 Sobic.004G171100 Sobic.010G116200 Sobic.007G094400 Sobic.002G279500 Sobic.006G066500 Sobic.004G200866 Sobic.009G031700 Sobic.006G138800 Sobic.010G173700 Sobic.006G177100 Sobic.004G130001 Sobic.007G206800 Sobic.001G487600 Sobic.003G434200 Sobic.004G320200 Sobic.005G028100 Sobic.005G212201 Sobic.003G358400 Sobic.010G150600 Sobic.005G043000 Sobic.001G092000 Sobic.007G169533
Sobic.001G334800 Sobic.003G386100 Sobic.006G189700 Sobic.004G178000 Sobic.003G085500 Sobic.001G250000 Sobic.003G270300 Sobic.001G436100 Sobic.010G199500 Sobic.003G077700 Sobic.003G023000 Sobic.001G183100 Sobic.003G263400 Sobic.002G182601 Sobic.003G064200 Sobic.009G194500 Sobic.001G290200 Sobic.007G051400 Sobic.003G274200 Sobic.001G396900 Sobic.003G433400 Sobic.009G078401 Sobic.009G127201 Sobic.010G091750 Sobic.006G022000
Sobic.001G140400 Sobic.007G169600 Sobic.001G259400 Sobic.001G297700 Sobic.009G173200 Sobic.007G212250 Sobic.007G193600 Sobic.006G034400 Sobic.002G222500 Sobic.003G117800 Sobic.005G037700 Sobic.002G135500 Sobic.002G330200 Sobic.001G041900 Sobic.003G261500 Sobic.006G173000 Sobic.010G138500 Sobic.008G071800 Sobic.003G416100 Sobic.002G280400 Sobic.008G171800 Sobic.003G239750 Sobic.007G011200 Sobic.001G427800 Sobic.007G107000

Regulon: Sobic.002G312200 targets
